L-lysine degradation via saccharopine pathway in Atractosteus spatula

Class: Amino-acid degradation. Proteins placed by automatic annotation (unreviewed entries).

Other members. Genes: Dlst (GTO95_0005506, A0A8J7NP44), Aass (GTO95_0004304, A0A8J7NUE4)
